Cell division > meiotic recombination > meiotic crossover > class I interference-sensitive crossover pathway > MutS-gamma Holliday junction stabilizing heterodimer > component MSH5
Spirodela polyrhiza, MapMan bin assignment (MapMan store resource 545)

Identifier: 13.3.5.1.3.2
Parent bin: Cell division > meiotic recombination > meiotic crossover > class I interference-sensitive crossover pathway > MutS-gamma Holliday junction stabilizing heterodimer

Genes assigned to this bin (1):
- spipo0g0069400
